Organism: Ectopseudomonas toyotomiensis. Proteins placed by automatic annotation (unreviewed entries).

Sub-pathway: alpha-ribazole from 5,6-dimethylbenzimidazole
Step 1 of 2: nicotinate-nucleotide--dimethylbenzimidazole phosphoribosyltransferase (EC 2.4.2.21). Genes: cobT (SAMN05216177_103292, A0A1I5R4W8)
  5,6-dimethylbenzimidazole + nicotinate beta-D-ribonucleotide = alpha-ribazole 5'-phosphate + nicotinate + H(+) [RHEA:11196]

Pathway: alpha-ribazole biosynthesis (nucleoside biosynthesis) in Ectopseudomonas toyotomiensis.
